AGORA2 Selenomonas infelix ATCC 43532: Vitamin B12 metabolism
Organism: Selenomonas infelix ATCC 43532
24 reactions and 13 genes.

1. Cobinamide adenyltransferase, EC 2.5.1.17
   ATP + Cobinamide + H+ ⇌ Adenosyl cobinamide + triphosphate(5-)  (cytosol)
   Genes: HMPREF9334_RS02755 or HMPREF9334_RS02720
   MetaNetX MNXR81868

2. adenosylcobinamide amidohydrolase, EC 3.5.1.90
   adenosyl-cobyric acid + 1-Aminopropan-2-ol ⇌ Adenosyl cobinamide + H2O  (cytosol)
   Genes: HMPREF9334_RS10505
   MetaNetX MNXR81558

3. Adenosyl cobinamide kinase, EC 2.7.1.156
   Adenosyl cobinamide + ATP → Adenosyl cobinamide phosphate + ADP + H+  (cytosol)
   Genes: HMPREF9334_RS03045
   MetaNetX MNXR81559

4. Adenosyl cobinamide phosphate guanyltransferase, EC 2.7.1.156
   Adenosyl cobinamide phosphate + GTP + H+ → Adenosine-GDP-cobinamide + Diphosphate  (cytosol)
   Genes: HMPREF9334_RS03045
   MetaNetX MNXR356

5. Adenosylcobalamin 5-phosphate synthase, EC 3.1.3.73
   Adenosine-GDP-cobinamide + N1-(alpha-D-ribosyl)-5,6-dimethylbenzimidazole → Adenosylcobalamin + GMP + H+  (cytosol)
   Genes: HMPREF9334_RS03030
   MetaNetX MNXR81563

6. Adenosyl cobinamide kinase (GTP), EC 2.7.1.156
   Adenosyl cobinamide + GTP → Adenosyl cobinamide phosphate + GDP + H+  (cytosol)
   Genes: HMPREF9334_RS03045
   MetaNetX MNXR85460

7. precorrin-8X methylmutase, EC 5.4.1.2
   cobalt-precorrin 8 ⇌ Cobyrinate  (cytosol)
   Genes: HMPREF9334_RS03055
   MetaNetX MNXR82041

8. Oxygen Independent coproporphyrinogen-III oxidase, EC 1.3.99.22
   2 S-Adenosyl-L-methionine + Coproporphyrinogen III → 2 CO2 + 2 5-Deoxyadenosine + 2 L-methionine + Protoporphyrinogen IX  (cytosol)
   MetaNetX MNXR1273

9. cob(I)yrinic acid a,c-diamide adenosyltransferase, EC 2.5.1.17
   ATP + Cob(I)yrinate a,c diamide + H+ → Adenosyl cobyrinate diamide + triphosphate(5-)  (cytosol)
   Genes: HMPREF9334_RS02720 or HMPREF9334_RS02755
   MetaNetX MNXR82082

10. adenosylcobyric acid synthase (glutamine-hydrolysing), EC 6.3.5.10
   Adenosyl cobyrinate diamide + 4 ATP + 4 L-glutamine + 4 H2O → adenosyl-cobyric acid + 4 ADP + 4 L-glutamate + 4 H+ + 4 phosphate  (cytosol)
   Genes: HMPREF9334_RS03040
   MetaNetX MNXR81554

11. adenosylcobinamide-phosphate synthase, EC 6.3.1.10
   adenosyl-cobyric acid + 1-Aminopropan-2-ol + ATP → Adenosyl cobinamide + ADP + H+ + phosphate  (cytosol)
   Genes: HMPREF9334_RS03035
   MetaNetX MNXR81553

12. adenosylcobinamide-phosphate synthase, EC 6.3.1.10
   adenosyl-cobyric acid + D-1-Aminopropan-2-ol O-phosphate + ATP → Adenosyl cobinamide phosphate + ADP + H+ + phosphate  (cytosol)
   Genes: HMPREF9334_RS03035
   MetaNetX MNXR469

13. precorrin-3B C17-methyltransferase, EC 2.1.1.131
   S-Adenosyl-L-methionine + Precorrin 3B → S-Adenosyl-L-homocysteine + 3 H+ + Precorrin 4  (cytosol)
   Genes: HMPREF9334_RS03065
   MetaNetX MNXR4114

14. S adenosyl L methionine precorrin 1 C methyltransferase
   S-Adenosyl-L-methionine + Precorrin 1 ⇌ S-Adenosyl-L-homocysteine + dihydrosirohydrochlorin  (cytosol)
   Genes: HMPREF9334_RS01390
   MetaNetX MNXR6043

15. S adenosyl L methionine uroporphyrinogen III C methyltransferase
   S-Adenosyl-L-methionine + Uroporphyrinogen III ⇌ S-Adenosyl-L-homocysteine + H+ + Precorrin 1  (cytosol)
   Genes: HMPREF9334_RS01390
   MetaNetX MNXR5475

16. precorrin-2 C20-methyltransferase, EC 2.1.1.130
   S-Adenosyl-L-methionine + dihydrosirohydrochlorin → S-Adenosyl-L-homocysteine + H+ + Precorrin 3 A  (cytosol)
   Genes: HMPREF9334_RS05670
   MetaNetX MNXR4115

17. precorrin-4 C11-methyltransferase, EC 2.1.1.133
   S-Adenosyl-L-methionine + Precorrin 4 → S-Adenosyl-L-homocysteine + H+ + Precorrin 5  (cytosol)
   Genes: HMPREF9334_RS03075
   MetaNetX MNXR4113

18. precorrin-8X methylmutase, EC 5.4.1.2
   H+ + Precorrin 8 → Hydrogenobyrinate  (cytosol)
   Genes: HMPREF9334_RS03055
   MetaNetX MNXR83577

19. alpha-ribazole 5-phosphate phosphatase, EC 3.1.3.-
   N1-(5-Phospho-alpha-D-ribosyl)-5,6-dimethylbenzimidazole + H2O → phosphate + N1-(alpha-D-ribosyl)-5,6-dimethylbenzimidazole  (cytosol)
   MetaNetX MNXR4671

20. sirohydrochlorin cobaltochelatase, irreversible, EC 4.99.1.3
   Co2+ + sirohydrochlorin → cobalt-precorrin 2 + H+  (cytosol)
   Genes: HMPREF9334_RS06245
   MetaNetX MNXR85382

21. precorrin-2 C20-methyltransferase, EC 2.1.1.130
   S-Adenosyl-L-methionine + cobalt-precorrin 2 → S-Adenosyl-L-homocysteine + cobalt-precorrin 3 + H+  (cytosol)
   Genes: HMPREF9334_RS05670
   MetaNetX MNXR82029

22. precorrin-3B C17-methyltransferase, EC 2.1.1.131
   S-Adenosyl-L-methionine + cobalt-precorrin 3 → S-Adenosyl-L-homocysteine + cobalt-precorrin 4  (cytosol)
   Genes: HMPREF9334_RS03065
   MetaNetX MNXR68567

23. precorrin-4 C11-methyltransferase, EC 2.1.1.133
   S-Adenosyl-L-methionine + cobalt-precorrin 4 → S-Adenosyl-L-homocysteine + cobalt-precorrin 5 + H+  (cytosol)
   Genes: HMPREF9334_RS03075
   MetaNetX MNXR68568

24. sirohydrochlorin ferrochelatase, EC 2.1.1.107, 1.3.1.76, 4.99.1.4
   Fe2+ + sirohydrochlorin → 3 H+ + Siroheme  (cytosol)
   Genes: HMPREF9334_RS06245
   MetaNetX MNXR69900

Genes: HMPREF9334_RS03045, HMPREF9334_RS10505, HMPREF9334_RS03035, HMPREF9334_RS03040, HMPREF9334_RS03030, HMPREF9334_RS02755, HMPREF9334_RS02720, HMPREF9334_RS05670, HMPREF9334_RS03065, HMPREF9334_RS03075, HMPREF9334_RS03055, HMPREF9334_RS01390, HMPREF9334_RS06245